3,4-dihydroxybenzoate biosynthesis in Pararhizobium polonicum

Class: Aromatic compound metabolism. Proteins placed by automatic annotation (unreviewed entries).

Sub-pathway: 3,4-dihydroxybenzoate from 3-dehydroquinate
Step 2 of 2: 3-dehydroshikimate dehydratase (EC 4.2.1.118). Genes: ADU59_14515 (A0A1C7P199)
  3-dehydroshikimate = 3,4-dihydroxybenzoate + H2O [RHEA:24848]
